MapMan bin: Protein biosynthesis > aminoacyl-tRNA synthetase activities > glutamine-tRNA ligase
Species: Beta vulgaris subsp. vulgaris
Database: MapMan bin assignment (MapMan store resource 534)
Identifier: 17.2.6
Parent bin: Protein biosynthesis > aminoacyl-tRNA synthetase activities

Genes assigned to this bin (3):
- bv6_155420_tgma
- bv7_167260_gepe
- bv_034760_czqj
